# Igkv9-124
Organism: Mus musculus (translated from human by orthology)
Identifier: A0A0G2JDR3

Regulation collected from pathway and interaction resources:
Binding partners, no direction known: Igkv9-124 [DIP, HINT, IntAct; PMID 20462490, 18400753, 18768467, 24157440, 9990143]